Taurine and hypotaurine metabolism in [Acidiphilium] sp. CAG:727 (metagenomic species pangenome msp_1266)
Subsystem of Gut microbiome atlas model msp_1266, a genome-scale metabolic model of [Acidiphilium] sp. CAG:727 (metagenomic species pangenome msp_1266). It holds 3 reactions.
The model file names no subsystems; reactions are grouped by the subsystem or pathway that their identifiers have in BiGG, VMH, KEGG or MetaCyc, so a group may be only a fragment of its pathway.

- Phosphate + Acetyl-CoA + H+ <-> CoA + Acetylphosphate in the cytosol. Acetyl-CoA:orthophosphate acetyltransferase (EC 2.3.1.8), no gene assigned.
- ADP + Acetylphosphate -> ATP + Acetate + H+ in the cytosol. ATP:acetate phosphotransferase (EC 2.7.2.1, 2.7.2.15), no gene assigned.
- H2O + NAD + 3-Sulfinoalanine -> NADH + H+ + L-Cysteate in the cytosol. rxn01758, no gene assigned.